EMBL GEMs Streptomyces olivochromogenes DSM 40451: Energy Metabolism
Organism: Streptomyces olivochromogenes DSM 40451
4 reactions and 4 genes.
The model file names no subsystems; reactions are grouped by the subsystem or pathway that their identifiers have in BiGG, VMH, KEGG or MetaCyc, so a group may be only a fragment of its pathway.

1. Flavodoxin : nadp reductase (FLNDPR2r)
   2 Flavodoxin reduced + H+ + NADH + 2 NADP+ <=> 2 Flavodoxin semi oxidized + NAD+ + 2 NADPH  (cytosol)

2. Hydrogenase (menaquinone8: 2 protons) (HYD2)
   2 H+ [cytosol] + H2 [cytosol] + Menaquinone 8 [cytosol] => Menaquinol 8 [cytosol] + 2 H+ [extracellular space]
   Genes: WP_067360409.1 and WP_067360412.1

3. NADH dehydrogenase (NADHDH)
   3 H+ [cytosol] + NADH [cytosol] + Ubiquinone [cytosol] => NAD+ [cytosol] + 2 H+ [extracellular space] + Ubiquinol [cytosol]
   Genes: WP_067362824.1

4. Succinate dehydrogenase cytochrome b (SUCD3)
   FADH2 + Ubiquinone => FAD + Ubiquinol  (cytosol)
   Genes: WP_067375396.1